MapMan bin: Vesicle trafficking > ER export trafficking > Coat protein II (COPII) coatomer machinery > coat protein complex > Sec23/24 cargo adaptor subcomplex
Species: Lonicera japonica
Database: MapMan bin assignment (PLAZA 5.0)
Identifier: 22.1.1.1.3
Parent bin: Vesicle trafficking > ER export trafficking > Coat protein II (COPII) coatomer machinery > coat protein complex
Child terms with annotated genes: Vesicle trafficking > ER export trafficking > Coat protein II (COPII) coatomer machinery > coat protein complex > Sec23/24 cargo adaptor subcomplex > component Sec23 (4); Vesicle trafficking > ER export trafficking > Coat protein II (COPII) coatomer machinery > coat protein complex > Sec23/24 cargo adaptor subcomplex > component Sec24 (2)

Vesicle trafficking > ER export trafficking > Coat protein II (COPII) coatomer machinery > coat protein complex > Sec23/24 cargo adaptor subcomplex > component Sec23 (4):
- Lj6C348G1
- Lj6C654T4
- Lj9C612T2
- Lj9C614G15

Vesicle trafficking > ER export trafficking > Coat protein II (COPII) coatomer machinery > coat protein complex > Sec23/24 cargo adaptor subcomplex > component Sec24 (2):
- Lj6A295T8
- Lj9C416G10
